UDP-N-acetyl-alpha-D-glucosamine biosynthesis in Domibacillus mangrovi

Class: Nucleotide-sugar biosynthesis. Proteins placed by automatic annotation (unreviewed entries).

Sub-pathway: UDP-N-acetyl-alpha-D-glucosamine from N-acetyl-alpha-D-glucosamine 1-phosphate
Step 1 of 1: UDP-N-acetylglucosamine diphosphorylase (EC 2.7.7.23); glucosamine-1-phosphate N-acetyltransferase (EC 2.3.1.157). Genes: glmU (BLL40_13570, A0A1Q5P0Q5)
  N-acetyl-alpha-D-glucosamine 1-phosphate + UTP + H(+) = UDP-N-acetyl-alpha-D-glucosamine + diphosphate [RHEA:13509]
  alpha-D-glucosamine 1-phosphate + acetyl-CoA = N-acetyl-alpha-D-glucosamine 1-phosphate + CoA + H(+) [RHEA:13725]
